One subsystem of EMBL GEMs Listeria fleischmannii subsp coloradonensis TTU M1 001, a genome-scale metabolic model of Listeria fleischmannii subsp coloradonensis TTU M1 001: 98 reactions and 27 genes.
The model file names no subsystems; reactions are grouped by the subsystem or pathway that their identifiers have in BiGG, VMH, KEGG or MetaCyc, so a group may be only a fragment of its pathway.

1. 3-oxoacyl-[acyl-carrier-protein] reductase (n-C4:0), EC 1.1.1.100
   Acetoacetyl-ACP + H+ + NADPH <-> (3R)-3-Hydroxyacyl-[acyl-carrier protein] + NADP+  (cytosol)
   Genes: WP_007476457.1 or WP_007549078.1

2. 3-hydroxyacyl-[acyl-carrier-protein] dehydratase (n-C4:0), EC 4.2.1.58
   (3R)-3-Hydroxyacyl-[acyl-carrier protein] -> But-2-enoyl-[acyl-carrier protein] + H2O  (cytosol)

3. Enoyl-[acyl-carrier-protein] reductase (NADH) (n-C4:0), EC 2.3.1.-
   But-2-enoyl-[acyl-carrier protein] + H+ + NADH -> Butyryl-ACP (n-C4:0ACP) + NAD+  (cytosol)
   Genes: WP_007547455.1

4. 3-oxoacyl-[acyl-carrier-protein] synthase (n-C6:0), EC 2.3.1.86
   Butyryl-ACP (n-C4:0ACP) + H+ + Malonyl-[acyl-carrier protein] -> 3-Oxohexanoyl-[acyl-carrier protein] + Acyl carrier protein + CO2  (cytosol)

5. 3-oxoacyl-[acyl-carrier-protein] reductase (n-C6:0), EC 2.3.1.86
   3-Oxohexanoyl-[acyl-carrier protein] + H+ + NADPH <-> (R)-3-Hydroxyhexanoyl-[acyl-carrier protein] + NADP+  (cytosol)
   Genes: WP_007476457.1 or WP_007549078.1

6. 3-hydroxyacyl-[acyl-carrier-protein] dehydratase (n-C6:0), EC 4.2.1.59
   (R)-3-Hydroxyhexanoyl-[acyl-carrier protein] -> H2O + Trans-Hex-2-enoyl-[acyl-carrier protein]  (cytosol)

7. Enoyl-[acyl-carrier-protein] reductase (NADH) (n-C6:0), EC 2.3.1.-
   H+ + NADH + Trans-Hex-2-enoyl-[acyl-carrier protein] -> Hexanoyl-ACP (n-C6:0ACP) + NAD+  (cytosol)
   Genes: WP_007547455.1

8. 3-oxoacyl-[acyl-carrier-protein] synthase (n-C8:0), EC 2.3.1.86
   H+ + Hexanoyl-ACP (n-C6:0ACP) + Malonyl-[acyl-carrier protein] -> 3-Oxooctanoyl-[acyl-carrier protein] + Acyl carrier protein + CO2  (cytosol)

9. 3-oxoacyl-[acyl-carrier-protein] reductase (n-C8:0), EC 2.3.1.86
   3-Oxooctanoyl-[acyl-carrier protein] + H+ + NADPH <-> (R)-3-Hydroxyoctanoyl-[acyl-carrier protein] + NADP+  (cytosol)
   Genes: WP_007476457.1 or WP_007549078.1

10. 3-hydroxyacyl-[acyl-carrier-protein] dehydratase (n-C8:0), EC 4.2.1.59
   (R)-3-Hydroxyoctanoyl-[acyl-carrier protein] -> H2O + Trans-Oct-2-enoyl-[acyl-carrier protein]  (cytosol)

11. Enoyl-[acyl-carrier-protein] reductase (NADH) (n-C8:0), EC 2.3.1.-
   H+ + NADH + Trans-Oct-2-enoyl-[acyl-carrier protein] -> NAD+ + Octanoyl-ACP (n-C8:0ACP)  (cytosol)
   Genes: WP_007547455.1

12. 3-oxoacyl-[acyl-carrier-protein] synthase (n-C10:0), EC 2.3.1.86
   H+ + Malonyl-[acyl-carrier protein] + Octanoyl-ACP (n-C8:0ACP) -> 3-Oxodecanoyl-[acyl-carrier protein] + Acyl carrier protein + CO2  (cytosol)

13. 3-oxoacyl-[acyl-carrier-protein] reductase (n-C10:0), EC 2.3.1.86
   3-Oxodecanoyl-[acyl-carrier protein] + H+ + NADPH <-> (R)-3-Hydroxydecanoyl-[acyl-carrier protein] + NADP+  (cytosol)
   Genes: WP_007476457.1 or WP_007549078.1

14. 3-hydroxyacyl-[acyl-carrier-protein] dehydratase (n-C10:0), EC 4.2.1.59
   (R)-3-Hydroxydecanoyl-[acyl-carrier protein] -> H2O + Trans-Dec-2-enoyl-[acyl-carrier protein]  (cytosol)

15. Enoyl-[acyl-carrier-protein] reductase (NADH) (n-C10:0), EC 2.3.1.-
   H+ + NADH + Trans-Dec-2-enoyl-[acyl-carrier protein] -> Decanoyl-ACP (n-C10:0ACP) + NAD+  (cytosol)
   Genes: WP_007547455.1

16. 3-oxoacyl-[acyl-carrier-protein] synthase (n-C12:0), EC 2.3.1.86
   Decanoyl-ACP (n-C10:0ACP) + H+ + Malonyl-[acyl-carrier protein] -> 3-Oxododecanoyl-[acyl-carrier protein] + Acyl carrier protein + CO2  (cytosol)

17. 3-oxoacyl-[acyl-carrier-protein] reductase (n-C12:0), EC 2.3.1.86
   3-Oxododecanoyl-[acyl-carrier protein] + H+ + NADPH <-> (R)-3-Hydroxydodecanoyl-[acyl-carrier protein] + NADP+  (cytosol)
   Genes: WP_007476457.1 or WP_007549078.1

18. 3-hydroxyacyl-[acyl-carrier-protein] dehydratase (n-C12:0), EC 4.2.1.59
   (R)-3-Hydroxydodecanoyl-[acyl-carrier protein] -> H2O + Trans-Dodec-2-enoyl-[acyl-carrier protein]  (cytosol)

19. Enoyl-[acyl-carrier-protein] reductase (NADH) (n-C12:0), EC 2.3.1.-
   H+ + NADH + Trans-Dodec-2-enoyl-[acyl-carrier protein] -> Dodecanoyl-ACP (n-C12:0ACP) + NAD+  (cytosol)
   Genes: WP_007547455.1

20. 3-oxoacyl-[acyl-carrier-protein] synthase (n-C14:0), EC 2.3.1.86
   Dodecanoyl-ACP (n-C12:0ACP) + H+ + Malonyl-[acyl-carrier protein] -> 3-Oxotetradecanoyl-[acyl-carrier protein] + Acyl carrier protein + CO2  (cytosol)

21. 3-oxoacyl-[acyl-carrier-protein] reductase (n-C14:0), EC 2.3.1.86
   3-Oxotetradecanoyl-[acyl-carrier protein] + H+ + NADPH <-> (R)-3-Hydroxytetradecanoyl-[acyl-carrier protein] + NADP+  (cytosol)
   Genes: WP_007476457.1 or WP_007549078.1

22. 3-hydroxyacyl-[acyl-carrier-protein] dehydratase (n-C14:0), EC 4.2.1.59
   (R)-3-Hydroxytetradecanoyl-[acyl-carrier protein] -> H2O + Trans-Tetradec-2-enoyl-[acyl-carrier protein]  (cytosol)

23. Enoyl-[acyl-carrier-protein] reductase (NADH) (n-C14:0), EC 2.3.1.-
   H+ + NADH + Trans-Tetradec-2-enoyl-[acyl-carrier protein] -> Myristoyl-ACP (n-C14:0ACP) + NAD+  (cytosol)
   Genes: WP_007547455.1

24. 3-oxoacyl-[acyl-carrier-protein] synthase (n-C16:0), EC 2.3.1.86
   H+ + Malonyl-[acyl-carrier protein] + Myristoyl-ACP (n-C14:0ACP) -> 3-Oxohexadecanoyl-[acyl-carrier protein] + Acyl carrier protein + CO2  (cytosol)

25. 3-oxoacyl-[acyl-carrier-protein] reductase (n-C16:0), EC 2.3.1.86
   3-Oxohexadecanoyl-[acyl-carrier protein] + H+ + NADPH <-> R-3-hydroxypalmitoyl-[acyl-carrier protein] + NADP+  (cytosol)
   Genes: WP_007476457.1 or WP_007549078.1

26. 3-hydroxyacyl-[acyl-carrier-protein] dehydratase (n-C16:0), EC 4.2.1.59
   R-3-hydroxypalmitoyl-[acyl-carrier protein] -> H2O + Trans-Hexadec-2-enoyl-[acyl-carrier protein]  (cytosol)

27. Enoyl-[acyl-carrier-protein] reductase (NADH) (n-C16:0), EC 1.3.1.9
   H+ + NADH + Trans-Hexadec-2-enoyl-[acyl-carrier protein] -> NAD+ + Palmitoyl-ACP (n-C16:0ACP)  (cytosol)
   Genes: WP_007547455.1

28. 3-oxoacyl-[acyl-carrier-protein] synthase (n-C18:0), EC 2.3.1.41
   H+ + Malonyl-[acyl-carrier protein] + Palmitoyl-ACP (n-C16:0ACP) -> 3-Oxooctadecanoyl-[acyl-carrier protein] + Acyl carrier protein + CO2  (cytosol)

29. 3-oxoacyl-[acyl-carrier-protein] reductase (n-C18:0), EC 1.1.1.100
   3-Oxooctadecanoyl-[acyl-carrier protein] + H+ + NADPH <-> (R)-3-Hydroxyoctadecanoyl-[acyl-carrier protein] + NADP+  (cytosol)
   Genes: WP_007476457.1 or WP_007549078.1

30. 3-hydroxyacyl-[acyl-carrier-protein] dehydratase (n-C18:0), EC 4.2.1.61
   (R)-3-Hydroxyoctadecanoyl-[acyl-carrier protein] -> H2O + Trans-octadec-2-enoyl-[acyl-carrier protein]  (cytosol)

31. Enoyl-[acyl-carrier-protein] reductase (NADH) (n-C18:0), EC 1.3.1.9
   H+ + NADH + Trans-octadec-2-enoyl-[acyl-carrier protein] -> NAD+ + Octadecanoyl-ACP (n-C18:0ACP)  (cytosol)
   Genes: WP_007547455.1

32. Acyl-[acyl-carrier-protein] synthetase (n-C14:0), EC 6.2.1.20
   Acyl carrier protein + ATP + Tetradecanoate (n-C14:0) -> AMP + Myristoyl-ACP (n-C14:0ACP) + Diphosphate  (cytosol)

33. Acyl-[acyl-carrier-protein] synthetase  (n-C14:1), EC 6.2.1.20
   Acyl carrier protein + ATP + Tetradecenoate (n-C14:1) -> AMP + Diphosphate + Cis-tetradec-7-enoyl-[acyl-carrier protein] (n-C14:1)  (cytosol)

34. 3-oxoacyl-[acyl-carrier-protein] synthase (n-C16:1), EC 2.3.1.41
   H+ + Malonyl-[acyl-carrier protein] + Cis-tetradec-7-enoyl-[acyl-carrier protein] (n-C14:1) -> 3-oxo-cis-palm-9-eoyl-[acyl-carrier protein] + Acyl carrier protein + CO2  (cytosol)

35. 3-oxoacyl-[acyl-carrier-protein] reductase (n-C16:1), EC 1.1.1.100
   3-oxo-cis-palm-9-eoyl-[acyl-carrier protein] + H+ + NADPH -> (R)-3-hydroxy-cis-palm-9-eoyl-[acyl-carrier protein] + NADP+  (cytosol)
   Genes: WP_007476457.1 or WP_007549078.1

36. 3-hydroxyacyl-[acyl-carrier-protein] dehydratase (n-C16:1), EC 4.2.1.61
   (R)-3-hydroxy-cis-palm-9-eoyl-[acyl-carrier protein] -> H2O + Trans-3-cis-9-palmitoleoyl-[acyl-carrier protein]  (cytosol)

37. Enoyl-[acyl-carrier-protein] reductase (NADH) (n-C16:1), EC 1.3.1.9
   H+ + NADH + Trans-3-cis-9-palmitoleoyl-[acyl-carrier protein] -> Cis-hexadec-9-enoyl-[acyl-carrier protein] (n-C16:1) + NAD+  (cytosol)
   Genes: WP_007547455.1

38. 3-oxoacyl-[acyl-carrier-protein] synthase (n-C18:1), EC 2.3.1.179
   H+ + Cis-hexadec-9-enoyl-[acyl-carrier protein] (n-C16:1) + Malonyl-[acyl-carrier protein] -> 3-oxo-cis-vacc-11-enoyl-[acyl-carrier protein] + Acyl carrier protein + CO2  (cytosol)

39. 3-oxoacyl-[acyl-carrier-protein] reductase (n-C18:1), EC 1.1.1.100
   3-oxo-cis-vacc-11-enoyl-[acyl-carrier protein] + H+ + NADPH -> (R)-3-hydroxy-cis-vacc-11-enoyl-[acyl-carrier protein] + NADP+  (cytosol)
   Genes: WP_007476457.1 or WP_007549078.1

40. 3-hydroxyacyl-[acyl-carrier-protein] dehydratase (n-C18:1), EC 4.2.1.61
   (R)-3-hydroxy-cis-vacc-11-enoyl-[acyl-carrier protein] -> H2O + Trans-3-cis-11-vacceoyl-[acyl-carrier protein]  (cytosol)

41. Enoyl-[acyl-carrier-protein] reductase (NADH) (n-C18:1), EC 1.3.1.9
   H+ + NADH + Trans-3-cis-11-vacceoyl-[acyl-carrier protein] -> NAD+ + Cis-octadec-11-enoyl-[acyl-carrier protein] (n-C18:1)  (cytosol)
   Genes: WP_007547455.1

42. Acyl-[acyl-carrier-protein] synthetase  (n-C16:0), EC 6.2.1.20
   Acyl carrier protein + ATP + Hexadecanoate (n-C16:0) -> AMP + Palmitoyl-ACP (n-C16:0ACP) + Diphosphate  (cytosol)

43. Acyl-[acyl-carrier-protein] synthetase  (n-C16:1)
   Acyl carrier protein + ATP + Hexadecenoate (n-C16:1) -> AMP + Cis-hexadec-9-enoyl-[acyl-carrier protein] (n-C16:1) + Diphosphate  (cytosol)

44. Acyl-[acyl-carrier-protein] synthetase  (n-C18:1)
   Acyl carrier protein + ATP + Octadecenoate (n-C18:1) -> AMP + Cis-octadec-11-enoyl-[acyl-carrier protein] (n-C18:1) + Diphosphate  (cytosol)

45. Acyl-[acyl-carrier-protein] synthetase  (n-C18:0), EC 6.2.1.20
   Acyl carrier protein + ATP + Octadecanoate (n-C18:0) -> AMP + Octadecanoyl-ACP (n-C18:0ACP) + Diphosphate  (cytosol)

46. Acyl-[acyl-carrier-protein] synthetase  (n-C12:0), EC 6.2.1.
   Acyl carrier protein + ATP + Dodecanoate (n-C12:0) -> AMP + Dodecanoyl-ACP (n-C12:0ACP) + Diphosphate  (cytosol)

47. Trans-2-decenoyl-ACP isomerase
   Trans-Dec-2-enoyl-[acyl-carrier protein] <-> Cis-dec-3-enoyl-[acyl-carrier protein] (n-C10:1)  (cytosol)

48. 3-oxoacyl-[acyl-carrier-protein] synthase (n-C12:1), EC 2.3.1.41
   Cis-dec-3-enoyl-[acyl-carrier protein] (n-C10:1) + H+ + Malonyl-[acyl-carrier protein] -> 3-oxo-cis-dodec-5-enoyl-[acyl-carrier protein] + Acyl carrier protein + CO2  (cytosol)

49. 3-oxoacyl-[acyl-carrier-protein] reductase (n-C12:1), EC 1.1.1.100
   3-oxo-cis-dodec-5-enoyl-[acyl-carrier protein] + H+ + NADPH -> (R)-3-hydroxy-cis-dodec-5-enoyl-[acyl-carrier protein] + NADP+  (cytosol)
   Genes: WP_007476457.1 or WP_007549078.1

50. 3-hydroxyacyl-[acyl-carrier-protein] dehydratase (n-C12:1), EC 4.2.1.61
   (R)-3-hydroxy-cis-dodec-5-enoyl-[acyl-carrier protein] -> H2O + Trans-3-cis-5-dodecenoyl-[acyl-carrier protein]  (cytosol)

51. Enoyl-[acyl-carrier-protein] reductase (NADH) (n-C12:1), EC 1.3.1.9
   H+ + NADH + Trans-3-cis-5-dodecenoyl-[acyl-carrier protein] -> Cis-dodec-5-enoyl-[acyl-carrier protein] (n-C12:1) + NAD+  (cytosol)
   Genes: WP_007547455.1

52. 3-oxoacyl-[acyl-carrier-protein] synthase (n-C14:1), EC 2.3.1.41
   Cis-dodec-5-enoyl-[acyl-carrier protein] (n-C12:1) + H+ + Malonyl-[acyl-carrier protein] -> 3-oxo-cis-myristol-7-eoyl-[acyl-carrier protein] + Acyl carrier protein + CO2  (cytosol)

53. 3-oxoacyl-[acyl-carrier-protein] reductase (n-C14:1), EC 1.1.1.100
   3-oxo-cis-myristol-7-eoyl-[acyl-carrier protein] + H+ + NADPH -> (R)-3-hydroxy-cis-myristol-7-eoyl-[acyl-carrier protein] + NADP+  (cytosol)
   Genes: WP_007476457.1 or WP_007549078.1

54. 3-hydroxyacyl-[acyl-carrier-protein] dehydratase (n-C14:1), EC 4.2.1.61
   (R)-3-hydroxy-cis-myristol-7-eoyl-[acyl-carrier protein] -> H2O + Trans-3-cis-7-myristoleoyl-[acyl-carrier protein]  (cytosol)

55. Enoyl-[acyl-carrier-protein] reductase (NADH) (n-C14:1), EC 1.3.1.9
   H+ + NADH + Trans-3-cis-7-myristoleoyl-[acyl-carrier protein] -> NAD+ + Cis-tetradec-7-enoyl-[acyl-carrier protein] (n-C14:1)  (cytosol)
   Genes: WP_007547455.1

56. D-alanine-D-alanine ligase (reversible), EC 6.3.2.4
   2 D-Alanine + ATP <-> ADP + D-Alanyl-D-alanine + H+ + Phosphate  (cytosol)
   Genes: WP_007543805.1

57. UDP-N-acetylmuramoyl-L-alanyl-D-glutamyl-meso-2,6-diaminopimeloyl-D-alanyl-D-alanine synthetase, EC 6.3.2.10
   D-Alanyl-D-alanine + ATP + UDP-N-acetylmuramoyl-L-alanyl-D-gamma-glutamyl-meso-2,6-diaminopimelate -> ADP + H+ + Phosphate + UDP-N-acetylmuramoyl-L-alanyl-D-glutamyl-meso-2,6-diaminopimeloyl-D-alanyl-D-alanine  (cytosol)
   Genes: WP_007543808.1 or WP_007548698.1

58. Phospho-N-acetylmuramoyl-pentapeptide-transferase (meso-2,6-diaminopimelate), EC 2.7.8.13
   Undecaprenyl phosphate + UDP-N-acetylmuramoyl-L-alanyl-D-glutamyl-meso-2,6-diaminopimeloyl-D-alanyl-D-alanine -> Undecaprenyl-diphospho-N-acetylmuramoyl-L-alanyl-D-glutamyl-meso-2,6-diaminopimeloyl-D-alanyl-D-alanine + UMP  (cytosol)
   Genes: WP_007546084.1

59. UDP-N-acetylglucosamine-N-acetylmuramyl-(pentapeptide)pyrophosphoryl-undecaprenol N-acetylglucosamine transferase, EC 2.4.1.227
   UDP-N-acetyl-D-glucosamine + Undecaprenyl-diphospho-N-acetylmuramoyl-L-alanyl-D-glutamyl-meso-2,6-diaminopimeloyl-D-alanyl-D-alanine -> H+ + Undecaprenyl-diphospho-N-acetylmuramoyl-(N-acetylglucosamine)-L-ala-D-glu-meso-2,6-diaminopimeloyl-D-ala-D-ala + UDP  (cytosol)

60. Ethanolamine ammonia-lyase, EC 4.3.1.7
   Ethanolamine -> Acetaldehyde + Ammonium  (cytosol)

61. Fatty-acid-CoA thioesterase (octanoate)
   H2O + Octanoyl-CoA (n-C8:0CoA) -> CoA + H+ + Octanoate (n-C8:0)  (cytosol)

62. Fatty-acid-CoA ligase (dodecanoate transport via vectoral Co-A coupling)
   ATP [cytosol] + CoA [cytosol] + Dodecanoate (n-C12:0) [periplasm] + H+ [periplasm] -> AMP [cytosol] + Dodecanoyl-CoA (n-C12:0CoA) [cytosol] + H+ [cytosol] + Diphosphate [cytosol]
   Genes: WP_007545160.1

63. Fatty-acid-CoA thioesterase (dodecanoate), EC 3.1.2.2
   Dodecanoyl-CoA (n-C12:0CoA) + H2O -> CoA + Dodecanoate (n-C12:0) + H+  (cytosol)

64. Fatty-acid-CoA ligase (tetradecanoate transport via vectoral Co-A coupling)
   ATP [cytosol] + CoA [cytosol] + H+ [periplasm] + Tetradecanoate (n-C14:0) [periplasm] -> AMP [cytosol] + H+ [cytosol] + Diphosphate [cytosol] + Tetradecanoyl-CoA (n-C14:0CoA) [cytosol]
   Genes: WP_007545160.1

65. Fatty-acid-CoA thioesterase (tetradecanoate), EC 3.1.2.2
   H2O + Tetradecanoyl-CoA (n-C14:0CoA) -> CoA + H+ + Tetradecanoate (n-C14:0)  (cytosol)
   Genes: WP_007544122.1

66. Fatty-acid-CoA ligase (tetradecenoate transport via vectoral Co-A coupling)
   ATP [cytosol] + CoA [cytosol] + H+ [periplasm] + Tetradecenoate (n-C14:1) [periplasm] -> AMP [cytosol] + H+ [cytosol] + Diphosphate [cytosol] + Tetradecenoyl-CoA (n-C14:1CoA) [cytosol]
   Genes: WP_007545160.1

67. Fatty-acid-CoA thioesterase (tetradecenoate)
   H2O + Tetradecenoyl-CoA (n-C14:1CoA) -> CoA + H+ + Tetradecenoate (n-C14:1)  (cytosol)

68. Fatty-acid-CoA ligase (hexadecanoate transport via vectoral Co-A coupling)
   ATP [cytosol] + CoA [cytosol] + H+ [periplasm] + Hexadecanoate (n-C16:0) [periplasm] -> AMP [cytosol] + H+ [cytosol] + Palmitoyl-CoA (n-C16:0CoA) [cytosol] + Diphosphate [cytosol]
   Genes: WP_007545160.1

69. Fatty-acid-CoA thioesterase (hexadecanoate), EC 3.1.2.22
   H2O + Palmitoyl-CoA (n-C16:0CoA) -> CoA + H+ + Hexadecanoate (n-C16:0)  (cytosol)
   Genes: WP_007544122.1

70. Fatty-acid-CoA ligase (hexadecenoate transport via vectoral Co-A coupling)
   ATP [cytosol] + CoA [cytosol] + H+ [periplasm] + Hexadecenoate (n-C16:1) [periplasm] -> AMP [cytosol] + H+ [cytosol] + Hexadecenoyl-CoA (n-C16:1CoA) [cytosol] + Diphosphate [cytosol]
   Genes: WP_007545160.1

71. Fatty-acid-CoA thioesterase (hexadecenoate)
   H2O + Hexadecenoyl-CoA (n-C16:1CoA) -> CoA + H+ + Hexadecenoate (n-C16:1)  (cytosol)
   Genes: WP_007544122.1

72. Fatty-acid-CoA ligase (octadecanoate transport via vectoral Co-A coupling)
   ATP [cytosol] + CoA [cytosol] + H+ [periplasm] + Octadecanoate (n-C18:0) [periplasm] -> AMP [cytosol] + H+ [cytosol] + Diphosphate [cytosol] + Stearoyl-CoA (n-C18:0CoA) [cytosol]
   Genes: WP_007545160.1

73. Fatty-acid-CoA ligase (hexanoate transport via vectoral Co-A coupling)
   ATP [cytosol] + CoA [cytosol] + H+ [periplasm] + Hexanoate (n-C6:0) [periplasm] -> AMP [cytosol] + H+ [cytosol] + Hexanoyl-CoA (n-C6:0CoA) [cytosol] + Diphosphate [cytosol]
   Genes: WP_007545160.1

74. Fatty-acid-CoA thioesterase (hexanoate)
   H2O + Hexanoyl-CoA (n-C6:0CoA) -> CoA + H+ + Hexanoate (n-C6:0)  (cytosol)

75. Glucosamine-1-phosphate N-acetyltransferase, EC 2.3.1.157
   Acetyl-CoA + D-Glucosamine 1-phosphate -> N-Acetyl-D-glucosamine 1-phosphate + CoA + H+  (cytosol)
   Genes: WP_007544141.1

76. UDP-N-acetylglucosamine diphosphorylase, EC 2.7.7.23
   N-Acetyl-D-glucosamine 1-phosphate + H+ + UTP -> Diphosphate + UDP-N-acetyl-D-glucosamine  (cytosol)
   Genes: WP_007544141.1

77. UDP-N-acetylglucosamine 1-carboxyvinyltransferase, EC 2.5.1.7
   Phosphoenolpyruvate + UDP-N-acetyl-D-glucosamine -> Phosphate + UDP-N-acetyl-3-O-(1-carboxyvinyl)-D-glucosamine  (cytosol)
   Genes: WP_007543055.1 or WP_007543093.1

78. UDP-N-acetylenolpyruvoylglucosamine reductase, EC 1.3.1.98
   H+ + NADPH + UDP-N-acetyl-3-O-(1-carboxyvinyl)-D-glucosamine -> NADP+ + UDP-N-acetylmuramate  (cytosol)
   Genes: WP_007547510.1

79. UDP-N-acetylmuramoyl-L-alanine synthetase, EC 6.3.2.8
   L-Alanine + ATP + UDP-N-acetylmuramate -> ADP + H+ + Phosphate + UDP-N-acetylmuramoyl-L-alanine  (cytosol)
   Genes: WP_077912090.1

80. UDP-N-acetylmuramoyl-L-alanyl-D-glutamate synthetase, EC 6.3.2.9
   ATP + D-Glutamate + UDP-N-acetylmuramoyl-L-alanine -> ADP + H+ + Phosphate + UDP-N-acetylmuramoyl-L-alanyl-D-glutamate  (cytosol)
   Genes: WP_007546082.1

81. UDP-N-acetylmuramoyl-L-alanyl-D-glutamyl-meso-2,6-diaminopimelate synthetase, EC 6.3.2.13
   Meso-2,6-Diaminoheptanedioate + ATP + UDP-N-acetylmuramoyl-L-alanyl-D-glutamate -> ADP + H+ + Phosphate + UDP-N-acetylmuramoyl-L-alanyl-D-gamma-glutamyl-meso-2,6-diaminopimelate  (cytosol)
   Genes: WP_077912061.1

82. UTP-glucose-1-phosphate uridylyltransferase (irreversible), EC 2.7.7.9
   D-Glucose 1-phosphate + H+ + UTP -> Diphosphate + UDPglucose  (cytosol)
   Genes: WP_007472744.1

83. UDPglucose 6-dehydrogenase, EC 1.1.1.22
   H2O + 2 NAD+ + UDPglucose -> 3 H+ + 2 NADH + UDP-D-glucuronate  (cytosol)
   Genes: WP_007545834.1 or WP_007546720.1 or WP_007547644.1

84. Glutamine-fructose-6-phosphate transaminase, EC 2.6.1.16
   D-Fructose 6-phosphate + L-Glutamine -> D-Glucosamine 6-phosphate + L-Glutamate  (cytosol)
   Genes: WP_007543667.1 or WP_007548138.1

85. Phosphoglucosamine mutase, EC 5.4.2.10
   D-Glucosamine 1-phosphate <-> D-Glucosamine 6-phosphate  (cytosol)
   Genes: WP_007544451.1

86. Glutamate racemase, EC 5.1.1.3
   D-Glutamate <-> L-Glutamate  (cytosol)
   Genes: WP_007547146.1

87. Murein D,D-carboxypeptidase (murein5p3p) (periplasm), EC 3.4.16.4
   H2O + Two linked disacharide pentapeptide and tripeptide murein units (uncrosslinked, middle of chain) -> D-Alanine + Two linked disacharide tetrapeptide and tripeptide murein units (uncrosslinked, middle of chain)  (extracellular space)
   Genes: WP_007545229.1

88. Myo-inositol 1-phosphatase, EC 3.1.3.25
   H2O + 1D-myo-Inositol 1-phosphate -> Myo-Inositol + Phosphate  (cytosol)
   Genes: WP_007545366.1

89. Murein polymerizing transglycosylase
   2 Undecaprenyl-diphospho-N-acetylmuramoyl-(N-acetylglucosamine)-L-ala-D-glu-meso-2,6-diaminopimeloyl-D-ala-D-ala -> 2 H+ + Two linked disacharide pentapeptide murein units (uncrosslinked, middle of chain) + 2 Undecaprenyl diphosphate  (extracellular space)
   Genes: WP_007545915.1

90. Murein crosslinking transpeptidase 1A:(A2pm->D-ala) (periplasm)
   Two linked disacharide pentapeptide murein units (uncrosslinked, middle of chain) -> D-Alanine + Two disacharide linked murein units, pentapeptide crosslinked tetrapeptide (A2pm->D-ala) (middle of chain)  (extracellular space)
   Genes: WP_007545915.1

91. Murein D,D-carboxypeptidase (murein5px4p) (periplasm), EC 3.4.16.4
   H2O + Two disacharide linked murein units, pentapeptide crosslinked tetrapeptide (A2pm->D-ala) (middle of chain) -> D-Alanine + Two disacharide linked murein units, tetrapeptide corsslinked tetrapeptide (A2pm->D-ala) (middle of chain)  (extracellular space)
   Genes: WP_007545229.1

92. Murein crosslinking transpeptidase 1B:(A2pm->A2pm) (periplasm)
   Two linked disacharide pentapeptide murein units (uncrosslinked, middle of chain) -> D-Alanyl-D-alanine + Two disacharide linked murein units, pentapeptide corsslinked tripeptide (A2pm->A2pm) (middle of chain)  (extracellular space)
   Genes: WP_007545915.1

93. Murein D,D-carboxypeptidase (murein5p5p) (periplasm), EC 3.4.16.4
   H2O + Two linked disacharide pentapeptide murein units (uncrosslinked, middle of chain) -> D-Alanine + Two linked disacharide pentapeptide and tetrapeptide murein units (uncrosslinked, middle of chain)  (extracellular space)
   Genes: WP_007545229.1

94. Murein D,D-carboxypeptidase (murein5p4p) (periplasm), EC 3.4.16.4
   H2O + Two linked disacharide pentapeptide and tetrapeptide murein units (uncrosslinked, middle of chain) -> D-Alanine + Two linked disacharide tetrapeptide murein units (uncrosslinked, middle of chain)  (extracellular space)
   Genes: WP_007545229.1

95. Murein polymerizing transglycosylase 2 (three linked units)
   Two linked disacharide pentapeptide murein units (uncrosslinked, middle of chain) + Undecaprenyl-diphospho-N-acetylmuramoyl-(N-acetylglucosamine)-L-ala-D-glu-meso-2,6-diaminopimeloyl-D-ala-D-ala -> H+ + Three linked disacharide pentapeptide murein units (uncrosslinked, middle of chain) + Undecaprenyl diphosphate  (extracellular space)
   Genes: WP_007545915.1

96. Murein crosslinking transpeptidase 1A:(A2pm->D-ala) (periplasm)
   Three linked disacharide pentapeptide murein units (uncrosslinked, middle of chain) -> 2 D-Alanine + Three disacharide linked murein units (pentapeptide crosslinked tetrapeptide (A2pm->D-ala) tetrapeptide corsslinked tetrapeptide (A2pm->D-ala)) (middle of chain)  (extracellular space)
   Genes: WP_007545915.1

97. Murein D,D-carboxypeptidase (murein5px4px4p) (periplasm), EC 3.4.16.4
   H2O + Three disacharide linked murein units (pentapeptide crosslinked tetrapeptide (A2pm->D-ala) tetrapeptide corsslinked tetrapeptide (A2pm->D-ala)) (middle of chain) -> D-Alanine + Three disacharide linked murein units (tetrapeptide crosslinked tetrapeptide (A2pm->D-ala) & tetrapeptide corsslinked tetrapeptide (A2pm->D-ala)) (middle of chain)  (extracellular space)
   Genes: WP_007545229.1

98. Undecaprenyl-diphosphatase
   H2O + Undecaprenyl diphosphate -> H+ + Phosphate + Undecaprenyl phosphate  (cytosol)

Genes: WP_007476457.1, WP_007549078.1, WP_007543805.1, WP_007547455.1, WP_007544122.1, WP_007545160.1, WP_007544141.1, WP_007472744.1, WP_007543667.1, WP_007548138.1, WP_007547146.1, WP_007545915.1, WP_007545229.1, WP_007545366.1, WP_007546084.1, WP_007544451.1, WP_077912061.1, WP_007543055.1, WP_007543093.1, WP_007546082.1, WP_077912090.1, WP_007547510.1, WP_007545834.1, WP_007546720.1, WP_007547644.1, WP_007543808.1, WP_007548698.1

Subsystem: Cell Envelope Biosynthesis